Menaquinone biosynthesis in Thermus thermophilus HB27

Class: Quinol/quinone metabolism. Proteins placed by automatic annotation (unreviewed entries).

Member: futalosine hydrolase (EC 3.2.2.26). Genes: mqnB (TT_C0188, Q72L73)
  futalosine + H2O = dehypoxanthine futalosine + hypoxanthine [RHEA:25904]
Member: aminodeoxyfutalosine synthase (EC 2.5.1.120). Genes: mqnE (TT_C0452, Q72KR6)
  3-[(1-carboxyvinyl)-oxy]benzoate + S-adenosyl-L-methionine + H2O = 6-amino-6-deoxyfutalosine + hydrogencarbonate + L-methionine + H(+) [RHEA:33075]
Member: cyclic dehypoxanthinyl futalosine synthase (EC 1.21.98.1). Genes: mqnC (TT_C0727, Q72JP1)
  dehypoxanthine futalosine + S-adenosyl-L-methionine = cyclic dehypoxanthinylfutalosinate + 5'-deoxyadenosine + L-methionine + H(+) [RHEA:33083]
Member: 5,8-dihydroxy-2-naphthoate synthase (EC 4.1.99.29). Genes: mqnD (TT_C1203, Q72IC9)
  cyclic dehypoxanthinylfutalosinate = 1,4-dihydroxy-6-naphthoate + dihydroxyacetone [RHEA:33087]
Member: chorismate dehydratase (EC 4.2.1.151). Genes: mqnA (TT_C0451, Q72KR7)
  chorismate = 3-[(1-carboxyvinyl)-oxy]benzoate + H2O [RHEA:40051]
Other members. Genes: TT_C0519 (Q72KC7)
